Primary bile acid biosynthesis in Nocardia asiatica NBRC 100129
Subsystem of 1206721.4 (emmamglass/ProbioticsAndWomensHealth), a genome-scale metabolic model of Nocardia asiatica NBRC 100129. It holds 5 reactions and 5 genes.
The model file names no subsystems; reactions are grouped by the subsystem or pathway that their identifiers have in BiGG, VMH, KEGG or MetaCyc, so a group may be only a fragment of its pathway.
The model names genes by KEGG entries, such as ads:FPL17_17950. These are probably homologs, not this organism's own genes.

reaction | equation | compartment | EC | gene rule | PMID
3alpha,7alpha-dihydroxy-5beta-cholestanoyl-CoA 25-epimerase | (25R)-3alpha,7alpha-Dihydroxy-5beta-cholestanoyl-CoA <=> (25S)-3alpha,7alpha-Dihydroxy-5beta-cholestanoyl-CoA | cytosol | 5.1.99.4 | ads:FPL17_17950 or psuu:Psuf_000870 or noz:DMB37_18850 or ssx:SACTE_5893 | -
3alpha,7alpha,12alpha-trihydroxy-5beta-cholestan-26-oyl-CoA25-epimerase | (25R)-3alpha,7alpha,12alpha-Trihydroxy-5beta-cholestan-26-oyl-CoA <=> (25S)-3alpha,7alpha,12alpha-Trihydroxy-5beta-cholestan-26-oyl-CoA | cytosol | 5.1.99.4 | ads:FPL17_17950 or psuu:Psuf_000870 or noz:DMB37_18850 or ssx:SACTE_5893 | -
3Alpha,7Alpha,24-Trihydroxy-5Beta-Cholestanoyl-Coa Hydro-Lyase [3Alpha,7Alpha-Dihydroxy-5Beta-Cholest-24-Enoyl-Coa-Forming] | 3alpha,7alpha-Dihydroxy-5beta-cholest-24-enoyl-CoA + H2O <=> 3alpha,7alpha,24-Trihydroxy-5beta-cholestanoyl-CoA | cytosol | 4.2.1.107 | pcay:FRD00_09620 | -
(24R,25R)-3alpha,7alpha,12alpha,24-tetrahydroxy-5beta-cholestanoyl-CoA hydro-lyase | (24R,25R)-3alpha,7alpha,12alpha,24-Tetrahydroxy-5beta-cholestan-26- oyl-CoA <=> 3alpha,7alpha,12alpha-Trihydroxy-5beta-cholest-24-enoyl-CoA + H2O | cytosol | 4.2.1.107 | pcay:FRD00_09620 | -
3alpha,7alpha,12alpha,24-tetrahydroxy-5beta-cholestanoyl-CoA:NAD+ oxidoreductase | NAD + (24R,25R)-3alpha,7alpha,12alpha,24-Tetrahydroxy-5beta-cholestan-26- oyl-CoA <=> 3alpha,7alpha,12alpha-Trihydroxy-5beta-24-oxocholestanoyl-CoA + NADH + H+ | cytosol | 1.1.1.35 | pcay:FRD00_09620 | -

Genes: ads:FPL17_17950, psuu:Psuf_000870, noz:DMB37_18850, ssx:SACTE_5893, pcay:FRD00_09620